16S rRNA modification in Sediminispirochaeta smaragdinae DSM 11293

Genome GCF_000143985.1 (Spirochaetota); 12 of 16 orthologous groups present.

- RsmA, 16S rRNA A1518 and A1519 N6-dimethyltransferase RsmA/KsgA/DIM1 (COG0030; EC 2.1.1.182): SPIRS_RS07605 (WP_216086408.1, 269 aa), SPIRS_RS19370 (WP_013256388.1, 283 aa)
- RsmB, 16S rRNA C967 or C1407 C5-methylase, RsmB/RsmF family (COG0144; EC 2.1.1.176): SPIRS_RS12015 (WP_041866304.1, 261 aa)
- RsmC, 16S rRNA G1207 or 23S rRNA G1835 methylase RsmC/RlmG (COG2813; EC 2.1.1.172;EC 2.1.1.174): SPIRS_RS17810 (WP_041866128.1, 340 aa), SPIRS_RS18500 (WP_013256212.1, 417 aa)
- RsmD, 16S rRNA G966 N2-methylase RsmD (COG0742; EC 2.1.1.171): SPIRS_RS06690 (WP_013253915.1, 177 aa)
- RsmE, 16S rRNA U1498 N3-methylase RsmE (COG1385; EC 2.1.1.193): SPIRS_RS00765 (WP_013252772.1, 272 aa), SPIRS_RS20685 (WP_013256646.1, 257 aa)
- RsmG, 16S rRNA G527 N7-methylase RsmG (COG0357; EC 2.1.1.170): SPIRS_RS19295 (WP_013256373.1, 223 aa)
- RmsH, 16S rRNA C1402 N4-methylase RsmH (COG0275; EC 2.1.1.199): SPIRS_RS07820 (WP_041866255.1, 315 aa)
- RsmI, 16S rRNA C1402 (ribose-2'-O) methylase RsmI (COG0313; EC 2.1.1.198): SPIRS_RS01590 (WP_013252935.1, 226 aa)
- RimM, 16S rRNA maturation factor RimM (COG0806): SPIRS_RS09490 (WP_013254464.1, 165 aa)
- RsuA, 16S rRNA U516 or 23S rRNA U2605 pseudouridylate synthase RsuA (COG1187; EC 5.4.99.19): SPIRS_RS10380 (WP_013254640.1, 251 aa)
- YbeY, 16S rRNA maturation RNase YbeY (COG0319): SPIRS_RS12365 (WP_013255025.1, 153 aa)
- RlmE, 16S rRNA U1369 methylase RlmE/FtsJ (COG0293): SPIRS_RS01500 (WP_245537664.1, 189 aa)
Not found in this genome: IMP4 (COG2136), Nop10 (COG2260), Tsr3 (COG2042), GAR1 (COG3277)
